Biotin metabolism in Cutibacterium acnes PA 12 1 R1
Subsystem of AGORA2 Cutibacterium acnes PA 12 1 R1, a genome-scale metabolic model of Cutibacterium acnes PA 12 1 R1, version 2.01. It holds 5 reactions and 5 genes.

reaction | equation | compartment | EC | gene rule | PMID
8-amino-7-oxononanoate synthase | L-alanine + H+ + Pimeloyl-CoA ⇌ 8-Amino-7-oxononanoate + CO2 + CoA | cytosol | 2.3.1.47 | Cutibacterium_acnes_PA_12_1_R1__.RAST.CDS.1895 | -
adenosylmethionine-8-amino-7-oxononanoate transaminase | 8-Amino-7-oxononanoate + S-Adenosyl-L-methionine ⇌ S-Adenosyl-4-methylthio-2-oxobutanoate + 7,8-Diaminononanoate | cytosol | 2.6.1.62 | Cutibacterium_acnes_PA_12_1_R1__.RAST.CDS.1005 | -
dethiobiotin synthase | ATP + CO2 + 7,8-Diaminononanoate → ADP + Dethiobiotin + 3 H+ + phosphate | cytosol | 6.3.3.3 | Cutibacterium_acnes_PA_12_1_R1__.RAST.CDS.1006 | -
Biotin synthase | S-Adenosyl-L-methionine + Dethiobiotin + Sulfur → Biotin + 5-Deoxyadenosine + H+ + L-methionine | cytosol | 2.8.1.6 | Cutibacterium_acnes_PA_12_1_R1__.RAST.CDS.1466 | -
biotin-carboxyl-carrier-protein:carbon-dioxide ligase (ADP-forming) | Holocarboxylase (biotin covalent bound to Lys residue of apoC) + ATP + Bicarbonate → ADP + Carboxybiotin-carboxyl-carrier protein + H+ + phosphate | cytosol | - | unknown gene and Cutibacterium_acnes_PA_12_1_R1__.RAST.CDS.1749 and unknown gene and Cutibacterium_acnes_PA_12_1_R1__.RAST.CDS.1749 | -

Genes: Cutibacterium_acnes_PA_12_1_R1__.RAST.CDS.1005, Cutibacterium_acnes_PA_12_1_R1__.RAST.CDS.1895, Cutibacterium_acnes_PA_12_1_R1__.RAST.CDS.1749, Cutibacterium_acnes_PA_12_1_R1__.RAST.CDS.1466, Cutibacterium_acnes_PA_12_1_R1__.RAST.CDS.1006